Siroheme biosynthesis in Bifidobacterium callitrichos

Class: Porphyrin-containing compound metabolism. Proteins placed by automatic annotation (unreviewed entries).

Sub-pathway: sirohydrochlorin from precorrin-2
Step 1 of 1: precorrin-2 dehydrogenase (EC 1.3.1.76). Genes: CPA40_10340 (A0A2T3G832)
  precorrin-2 + NAD(+) = sirohydrochlorin + NADH + 2 H(+) [RHEA:15613]
